Organism: Streptomyces violaceoruber. Proteins placed by automatic annotation (unreviewed entries).

Sub-pathway: D-glyceraldehyde 3-phosphate and beta-D-fructose 6-phosphate from D-ribose 5-phosphate and D-xylulose 5-phosphate (non-oxidative stage)
Step 2 of 3: transaldolase (EC 2.2.1.2). Genes: tal (B1H20_06520, A0A1V0U775)
  D-sedoheptulose 7-phosphate + D-glyceraldehyde 3-phosphate = D-erythrose 4-phosphate + beta-D-fructose 6-phosphate [RHEA:17053]

Sub-pathway: D-ribulose 5-phosphate from D-glucose 6-phosphate (oxidative stage)
Step 1 of 3: glucose-6-phosphate dehydrogenase (NADP(+)) (EC 1.1.1.49); glucose-6-phosphate dehydrogenase [NAD(P)(+)] (EC 1.1.1.363). Genes: zwf (B1H20_06525, A0A1V0U7J1), zwf (B1H20_27860, A0A1V0UI64)
  D-glucose 6-phosphate + NADP(+) = 6-phospho-D-glucono-1,5-lactone + NADPH + H(+) [RHEA:15841]
Step 2 of 3: 6-phosphogluconolactonase (EC 3.1.1.31). Genes: pgl (B1H20_06535, A0A1V0U7W9)
  6-phospho-D-glucono-1,5-lactone + H2O = 6-phospho-D-gluconate + H(+) [RHEA:12556]
Step 3 of 3: phosphogluconate dehydrogenase (NADP(+)-dependent, decarboxylating) (EC 1.1.1.44). Genes: B1H20_32240 (A0A1V0UKI3)
  6-phospho-D-gluconate + NADP(+) = D-ribulose 5-phosphate + CO2 + NADPH [RHEA:10116]

Pathway: pentose phosphate pathway (carbohydrate degradation) in Streptomyces violaceoruber.
